Organism: Micromonospora siamensis. Proteins placed by automatic annotation (unreviewed entries).

Other members. Genes: GA0074704_0320 (A0A1C5GQM6), GA0074704_4090 (A0A1C5J3T8)

Pathway: phosphatidylethanolamine biosynthesis (phospholipid metabolism) in Micromonospora siamensis.
